One subsystem of Gut microbiome atlas model msp_0788, a genome-scale metabolic model of unclassified Rhodospirillaceae (metagenomic species pangenome msp_0788): 18 reactions.
The model file names no subsystems; reactions are grouped by the subsystem or pathway that their identifiers have in BiGG, VMH, KEGG or MetaCyc, so a group may be only a fragment of its pathway.

1. 2,2-Dichloroacetaldehyde:glutathione R-transferase, EC 2.5.1.18
   S-(2,2-Dichloro-1-hydroxy)ethyl glutathione => GSH + 2,2-Dichloroacetaldehyde  (cytosol)

2. RX:glutathione R-transferase, EC 2.5.1.18
   GSH + (1R,2S)-Naphthalene epoxide => (1R)-Hydroxy-(2R)-glutathionyl-1,2-dihydronaphthalene  (cytosol)

3. RX:glutathione R-transferase, EC 2.5.1.18
   GSH + (1S,2R)-Naphthalene epoxide => (1R)-Glutathionyl-(2R)-hydroxy-1,2-dihydronaphthalene  (cytosol)

4. RX:glutathione R-transferase, EC 2.5.1.18
   GSH + (1S,2R)-Naphthalene epoxide => (1S)-Hydroxy-(2S)-glutathionyl-1,2-dihydronaphthalene  (cytosol)

5. 1-Nitronaphthalene-7,8-oxide:glutathione R-transferase, EC 2.5.1.18
   GSH + 1-Nitronaphthalene-7,8-oxide => 1-Nitro-7-hydroxy-8-glutathionyl-7,8-dihydronaphthalene  (cytosol)

6. 1-Nitronaphthalene-7,8-oxide:glutathione R-transferase, EC 2.5.1.18
   GSH + 1-Nitronaphthalene-7,8-oxide => 1-Nitro-7-glutathionyl-8-hydroxy-7,8-dihydronaphthalene  (cytosol)

7. 1-Nitronaphthalene-5,6-oxide:glutathione R-transferase, EC 2.5.1.18
   GSH + 1-Nitronaphthalene-5,6-oxide => 1-Nitro-5-hydroxy-6-glutathionyl-5,6-dihydronaphthalene  (cytosol)

8. 1-Nitronaphthalene-5,6-oxide:glutathione R-transferase, EC 2.5.1.18
   GSH + 1-Nitronaphthalene-5,6-oxide => 1-Nitro-5-glutathionyl-6-hydroxy-5,6-dihydronaphthalene  (cytosol)

9. Bromobenzene-3,4-oxide:glutathione R-transferase, EC 2.5.1.18
   GSH + Bromobenzene-3,4-oxide <=> 3,4-Dihydro-3-hydroxy-4-S-glutathionyl bromobenzene  (cytosol)

10. Bromobenzene-2,3-oxide:glutathione R-transferase, EC 2.5.1.18
   GSH + Bromobenzene-2,3-oxide <=> 2,3-Dihydro-2-S-glutathionyl-3-hydroxy bromobenzene  (cytosol)

11. Benzo[a]pyrene-4,5-oxide:glutathione R-transferase, EC 2.5.1.18
   GSH + Benzo[a]pyrene-4,5-oxide => 4,5-Dihydro-4-hydroxy-5-S-glutathionyl-benzo[a]pyrene  (cytosol)

12. Benzo[a]pyrene-7,8-diol:glutathione R-transferase, EC 2.5.1.18
   GSH + Benzo[a]pyrene-7,8-diol <=> H2O + 7,8-Dihydro-7-hydroxy-8-S-glutathionyl-benzo[a]pyrene  (cytosol)

13. 1,1-Dichloroethylene epoxide:glutathione R-transferase, EC 2.5.1.18
   GSH + 2,2-Dichlorooxirane <=> H+ + Cl- + 2-(S-Glutathionyl)acetyl chloride  (cytosol)

14. Chloroacetyl chloride:glutathione R-transferase, EC 2.5.1.18
   GSH + Chloroacetyl chloride <=> H+ + Cl- + S-(2-Chloroacetyl)glutathione  (cytosol)

15. Trichloroethene:glutathione R-transferase, EC 2.5.1.18
   GSH + TCE <=> H+ + Cl- + DCVG  (cytosol)

16. 2-(S-Glutathionyl)acetyl chloride:glutathione R-transferase, EC 2.5.1.18
   GSH + 2-(S-Glutathionyl)acetyl chloride <=> H+ + Cl- + 2-(S-Glutathionyl)acetyl glutathione  (cytosol)

17. 1,2-Dibromoethane:glutathione R-transferase, EC 2.5.1.18
   GSH + 1,2-Dibromoethane <=> H+ + 2 HBr + Glutathione episulfonium ion  (cytosol)

18. 2-Bromoacetaldehyde:glutathione R-transferase, EC 2.5.1.18
   GSH + 2-Bromoacetaldehyde <=> H+ + HBr + S-(Formylmethyl)glutathione  (cytosol)

Subsystem: Metabolism of xenobiotics by cytochrome P450